EMBL GEMs Planktothrix agardhii NIVA CYA 126 8: Inorganic Ion Transport and Metabolism
Organism: Planktothrix agardhii NIVA CYA 126 8
28 reactions and 35 genes.
The model file names no subsystems; reactions are grouped by the subsystem or pathway that their identifiers have in BiGG, VMH, KEGG or MetaCyc, so a group may be only a fragment of its pathway.

reaction | equation | compartment | EC | gene rule | PMID
CA2t3pp: Calcium (Ca+2) transport out via proton antiport (periplasm) | Calcium [cytosol] + H+ [periplasm] → H+ [cytosol] + Calcium [periplasm] | several | - | cax | -
CAt6pp: Calcium / sodium antiporter (1:1) | Calcium [cytosol] + Sodium [periplasm] ⇌ Sodium [cytosol] + Calcium [periplasm] | several | - | NMG88_RS17295 | -
CLt3_2pp: Chloride transport out via proton antiport (2:1) (periplasm) | H+ [cytosol] + 2 Chloride [periplasm] → 2 Chloride [cytosol] + H+ [periplasm] | several | - | NMG88_RS07170 or WP_042154740.1 | -
COBALT2abcpp: Cobalt (Co+2) ABC transporter (periplasm) | ATP [cytosol] + Co2+ [cytosol] + H2O [cytosol] → ADP [cytosol] + H+ [cytosol] + Phosphate [cytosol] + Co2+ [periplasm] | several | - | WP_042152286.1 | -
COBALT2t3pp: Cobalt (Co+2) transport out via proton antiport (periplasm) | Co2+ [cytosol] + H+ [periplasm] → H+ [cytosol] + Co2+ [periplasm] | several | - | NMG88_RS14075 or cdf31 | -
FDMO: FMNH2-dependent monooxygenase | Reduced FMN + Isethionic acid + O2 → FMN + Glycolaldehyde + H+ + H2O + Sulfite | cytosol | 1.14.14.5 | - | -
MG2uabcpp: Magnesium (Mg+2) ABC transporter (ubtake, periplasm) | ATP [cytosol] + H2O [cytosol] + Magnesium [periplasm] → ADP [cytosol] + H+ [cytosol] + Magnesium [cytosol] + Phosphate [cytosol] | several | 3.6.3.2 | WP_026793877.1 or WP_042154932.1 | -
MOBDabcpp: Molybdate transport via ABC system (periplasm) | ATP [cytosol] + H2O [cytosol] + Molybdate [periplasm] → ADP [cytosol] + H+ [cytosol] + Molybdate [cytosol] + Phosphate [cytosol] | several | 3.6.3.29 | modA and WP_042156396.1 | -
N2Otpp: Nitrious oxide transport (diffusion) | Nitrous oxide [periplasm] ⇌ Nitrous oxide [cytosol] | several | - | none (spontaneous) | -
NAt3pp: Sodium transport out via proton antiport (cytoplasm to periplasm) | Sodium [cytosol] + H+ [periplasm] → H+ [cytosol] + Sodium [periplasm] | several | - | NMG88_RS06960 or WP_042155010.1 or WP_042155075.1 or WP_042156737.1 or WP_081846317.1 | -
NH4tpp: Ammonia reversible transport (periplasm) | Ammonium [periplasm] ⇌ Ammonium [cytosol] | several | - | none (spontaneous) | -
NI2t3pp: Nickle (Ni+2) transport out via proton antiport (periplasm) | Nickel [cytosol] + H+ [periplasm] → H+ [cytosol] + Nickel [periplasm] | several | - | NMG88_RS14075 or cdf31 | -
O2tpp: O2 transport via diffusion (periplasm) | O2 [periplasm] ⇌ O2 [cytosol] | several | - | none (spontaneous) | -
PIuabcpp: Phosphate transport via ABC system (uptake, periplasm) | ATP [cytosol] + H2O [cytosol] + Phosphate [periplasm] → ADP [cytosol] + H+ [cytosol] + 2 Phosphate [cytosol] | several | 3.6.3.27 | pstC and pstB and pstA and pstS | -
SALCHS4FEabcpp: Salmochelin S4 Fe III transport via ABC system periplasm | ATP [cytosol] + H2O [cytosol] + Salmochelin-S4-Fe-III [periplasm] → ADP [cytosol] + H+ [cytosol] + Phosphate [cytosol] + Salmochelin-S4-Fe-III [cytosol] | several | - | - | -
SALCHS4FER2: Salmochelin S4 Fe III reduction Fe III unloading | Reduced FMN + 2 Salmochelin-S4-Fe-III → 2 Fe2+ + FMN + 2 H+ + 2 Salmochelin-S4 | cytosol | - | - | -
FE2t3pp: Iron (Fe+2) transport out via proton antiport (periplasm) | Fe2+ [cytosol] + H+ [periplasm] → H+ [cytosol] + Fe2+ [periplasm] | several | - | cdf31 | -
FE2abcpp: Iron (II) transport via ABC system (periplasm) | ATP [cytosol] + H2O [cytosol] + Fe2+ [periplasm] → ADP [cytosol] + Fe2+ [cytosol] + H+ [cytosol] + Phosphate [cytosol] | several | - | obgE or WP_042151890.1 or NMG88_RS09205 | -
SALCHS4tex: Salmochelin S4 transport secretion periplasm | H+ [periplasm] + Salmochelin-S4 [periplasm] → H+ [cytosol] + Salmochelin-S4 [extracellular space] | several | - | - | -
SULabcpp: Sulfate transport via ABC system (periplasm) | ATP [cytosol] + H2O [cytosol] + Sulfate [periplasm] → ADP [cytosol] + H+ [cytosol] + Phosphate [cytosol] + Sulfate [cytosol] | several | 3.6.3.25 | NMG88_RS04965 and WP_042152339.1 and WP_042152340.1 and NMG88_RS04985 | -
CD2t3pp: Cadmium (Cd+2) transport out via proton antiport (periplasm) | Cadmium [cytosol] + H+ [periplasm] → H+ [cytosol] + Cadmium [periplasm] | several | - | NMG88_RS14075 or cdf31 | -
CD2tpp: Cadmium (+2) transport in via permease (no H+) | Cadmium [periplasm] → Cadmium [cytosol] | several | - | - | -
Kt2pp: Potassium transport in via proton symport (periplasm) | H+ [periplasm] + Potassium [periplasm] → H+ [cytosol] + Potassium [cytosol] | several | - | WP_072005216.1 or (WP_026796011.1 and WP_026796012.1 and WP_026796379.1) | -
Kt3pp: Potassium transport out via proton antiport (periplasm) | Potassium [cytosol] + H+ [periplasm] → H+ [cytosol] + Potassium [periplasm] | several | - | WP_042152153.1 | -
MN2t3pp: Manganese (Mn+2) transport out via proton antiport (periplasm) | Mn2+ [cytosol] + H+ [periplasm] → H+ [cytosol] + Mn2+ [periplasm] | several | - | NMG88_RS14075 or cdf31 | -
MN2tpp: Manganese transport in via permease (no H+) | Mn2+ [periplasm] → Mn2+ [cytosol] | several | - | - | -
ZN2t3pp: Zinc (Zn+2) transport out via proton antiport (periplasm) | Zinc [cytosol] + H+ [periplasm] → H+ [cytosol] + Zinc [periplasm] | several | - | NMG88_RS14075 or cdf31 | -
ZNabcpp: Zinc (Zn+2) transport via ABC system (periplasm) | ATP [cytosol] + H2O [cytosol] + Zinc [periplasm] → ADP [cytosol] + H+ [cytosol] + Phosphate [cytosol] + Zinc [cytosol] | several | 3.6.3.5 | WP_026786514.1 and NMG88_RS02530 and WP_081846327.1 | -

Genes: cax, NMG88_RS17295, NMG88_RS14075, cdf31, NMG88_RS07170, WP_042154740.1, WP_042152286.1, obgE, WP_042151890.1, NMG88_RS09205, WP_072005216.1, WP_026796011.1, WP_026796012.1, WP_026796379.1, WP_042152153.1, WP_026793877.1, WP_042154932.1, modA, WP_042156396.1, NMG88_RS06960, WP_042155010.1, WP_042155075.1, WP_042156737.1, WP_081846317.1, pstC, pstB, pstA, pstS, NMG88_RS04965, WP_042152339.1, WP_042152340.1, NMG88_RS04985, WP_026786514.1, NMG88_RS02530, WP_081846327.1